Organism: Ruegeria pomeroyi DSS-3
Source: RPOM246200Cyc 24.0 (computationally predicted pathway/genome database)

Reactions in order:
1. UDP-N-acetyl-α-D-glucosamine + phosphoenolpyruvate => UDP-N-acetyl-α-D-glucosamine-enolpyruvate + phosphate (EC 2.5.1.7)
   enzyme: UDP-N-acetylglucosamine 1-carboxyvinyltransferase, encoded by SPO_RS20525
2. H+ + NADPH + UDP-N-acetyl-α-D-glucosamine-enolpyruvate => NADP+ + UDP-N-acetyl-α-D-muramate (EC 1.3.1.98)
   enzyme: UDP-N-acetylenolpyruvoylglucosamine reductase, encoded by SPO_RS06090
3. L-alanine + UDP-N-acetyl-α-D-muramate + ATP => H+ + UDP-N-acetyl-α-D-muramoyl-L-alanine + phosphate + ADP (EC 6.3.2.8)
   enzyme: UDP-N-acetylmuramate--L-alanine ligase, encoded by SPO_RS06060
   enzyme: UDP-N-acetylmuramate--alanine ligase, encoded by SPO_RS06070
4. L-glutamate => D-glutamate (EC 5.1.1.3)
   enzyme: glutamate racemase, encoded by SPO_RS09530
5. UDP-N-acetyl-α-D-muramoyl-L-alanine + D-glutamate + ATP => H+ + UDP-N-acetyl-α-D-muramoyl-L-alanyl-D-glutamate + phosphate + ADP (EC 6.3.2.9)
   enzyme: UDP-N-acetylmuramoyl-L-alanine--D-glutamate ligase, encoded by SPO_RS06015
   follows step 3
6. UDP-N-acetyl-α-D-muramoyl-L-alanyl-D-glutamate + meso-diaminopimelate + ATP => H+ + UDP-MurNAc-L-Ala-γ-D-Glu-meso-DAP + phosphate + ADP (EC 6.3.2.13)
   enzyme: UDP-N-acetylmuramoyl-L-alanyl-D-glutamate--2, 6-diaminopimelate ligase, encoded by SPO_RS05990
7. 2 D-alanine + ATP => H+ + D-alanyl-D-alanine + phosphate + ADP (EC 6.3.2.4)
   enzyme: D-alanine--D-alanine ligase, encoded by SPO_RS06095
8. UDP-MurNAc-L-Ala-γ-D-Glu-meso-DAP + D-alanyl-D-alanine + ATP => H+ + UDP-MurNAc-L-Ala-γ-D-Glu-meso-DAP-D-Ala-D-Ala + phosphate + ADP (EC 6.3.2.10)
   enzyme: UDP-N-acetylmuramoyl-tripeptide--D-alanyl-D- alanine ligase, encoded by SPO_RS05995
   follows step 6

Genes (9): SPO_RS20525, SPO_RS06090, SPO_RS06060, SPO_RS06070, SPO_RS09530, SPO_RS06015, SPO_RS05990, SPO_RS06095, SPO_RS05995

Pathway name: UDP-N-acetylmuramoyl-pentapeptide biosynthesis I (meso-diaminopimelate containing)

Identifier: PWY-6387
Pathway class: UDP-N-Acetylmuramoyl-Pentapeptide Biosynthesis
Part of: peptidoglycan biosynthesis I (meso-diaminopimelate containing)
Linked pathways: meso-diaminopimelate -> L-lysine biosynthesis I; L-glutamate -> L-glutamate biosynthesis I; UDP-N-acetyl-α-D-glucosamine -> UDP-N-acetyl-D-glucosamine biosynthesis I
Evidence: computational
